Pyridoxine 5'-phosphate biosynthesis in Vandammella animalimorsus

Class: Cofactor biosynthesis. Proteins placed by automatic annotation (unreviewed entries).

Sub-pathway: pyridoxine 5'-phosphate from D-erythrose 4-phosphate
Step 3 of 5: phosphoserine transaminase (EC 2.6.1.52). Genes: serC (CK625_09460, A0A2A2AFZ2)
  4-(phosphooxy)-L-threonine + 2-oxoglutarate = (R)-3-hydroxy-2-oxo-4-phosphooxybutanoate + L-glutamate [RHEA:16573]
  O-phospho-L-serine + 2-oxoglutarate = 3-phosphooxypyruvate + L-glutamate [RHEA:14329]
